Organism: Amborella trichopoda
Source: MapMan bin assignment (PLAZA 5.0)

Genes assigned to this bin (10):
ATR0753G090, ATR0598G084, ATR0150G017, ATR0743G018, ATR0582G365, ATR0594G149, ATR0213G008, ATR0762G039, ATR1125G030, ATR0827G039

MapMan bin: RNA biosynthesis > transcriptional regulation > transcription factor (FRS/FRF)
Identifier: 15.5.44
Parent bin: RNA biosynthesis > transcriptional regulation
